1547448.3 (emmamglass/ProbioticsAndWomensHealth): Citrate cycle (TCA cycle)
Organism: Arachnia rubra
12 reactions and 15 genes.
The model file names no subsystems; reactions are grouped by the subsystem or pathway that their identifiers have in BiGG, VMH, KEGG or MetaCyc, so a group may be only a fragment of its pathway.
Gene identifiers with a prefix, such as ppc:HMPREF9154_2991, appear to be sequence matches in KEGG and can belong to other species.

- L-Malate + NAD <=> Oxaloacetate + NADH + H+ in the cytosol. Malate Dehydrogenase (Nad) (EC 1.1.1.299, 1.1.1.37), encoded by ppc:HMPREF9154_2991 or ppc:HMPREF9154_2106.
- H2O + Acetyl-CoA + Oxaloacetate => CoA + H+ + Citrate in the cytosol. Citrate Synthase (EC 2.3.3.1, 2.3.3.16, 2.3.3.3), encoded by ppc:HMPREF9154_1450.
- Citrate <=> H2O + cis-Aconitate in the cytosol. Aconitate Hydratase (EC 4.2.1.3, 4.2.1.4), encoded by ppc:HMPREF9154_1543 or hyf:DTO96_101282.
- cis-Aconitate + H2O <=> Isocitrate in the cytosol. Aconitate Hydratase, Cytoplasmic, Putative / Citrate Hydro-Lyase/Aconitase, Putative (EC 4.2.1.3), encoded by ppc:HMPREF9154_1543 or hyf:DTO96_101282.
- NADP + Isocitrate <=> NADPH + H+ + Oxalosuccinate in the cytosol. Isocitrate:Nadp+ Oxidoreductase (EC 1.1.1.42), encoded by ppc:HMPREF9154_2552.
- Oxalosuccinate + H+ => CO2 + 2-Oxoglutarate in the cytosol. IDH (ambiguous) (EC 1.1.1.42, 4.1.1.-), encoded by ppc:HMPREF9154_2552.
- 2-Oxoglutarate + TPP + H+ => 3-Carboxy-1-hydroxypropyl-ThPP + CO2 in the cytosol. 2-Oxoglutarate Dehydrogenase E1 Component, Putative / Oxoglutarate Decarboxylase, Putative / Alpha-Ketoglutaric Dehydrogenase, Putative (EC 1.2.4.2), encoded by tdf:H9L22_04510.
- Enzyme N6-(lipoyl)lysine + 3-Carboxy-1-hydroxypropyl-ThPP <=> S-Succinyldihydrolipoamide-E + TPP in the cytosol. 2-oxoglutarate dehydrogenase E1 component, putative / oxoglutarate decarboxylase, putative / alpha-ketoglutaric dehydrogenase, putative (EC 1.2.4.2), encoded by tdf:H9L22_04510.
- Succinyl-CoA + Dihydrolipoamide-E <=> S-Succinyldihydrolipoamide-E + CoA in the cytosol. 2-oxoacid dehydrogenase family protein (EC 2.3.1.61), encoded by ppc:HMPREF9154_2104.
- ATP + Pyruvate + H2CO3 => ADP + Phosphate + Oxaloacetate + H+ in the cytosol. Pyruvic Carboxylase (EC 6.4.1.1), encoded by ppc:HMPREF9154_0743.
- L-Malate <=> Fumarate + H2O in the cytosol. Fumarate Hydratase (EC 4.2.1.2), encoded by ccv:CCV52592_0433 or ppc:HMPREF9154_1099.
- Succinate + Q <=> QH2 + Fumarate in the cytosol. Complex_II (EC 1.3.5.1), encoded by caba:SBC2_75270 or ppc:HMPREF9154_1323 or ppc:HMPREF9154_1322 or ppc:HMPREF9154_1321.